Pathway: Two-component system - Burkholderia dolosa
KEGG pathway bdl02020
Organism: Burkholderia dolosa (Prokaryotes > Bacteria > Betaproteobacteria > Burkholderia)
Derived from the reference map by orthology, which does not show that the pathway is active here.
Class: Environmental Information Processing > Signal transduction

Interactions and regulation (reference wiring, genes placed by orthology):
  Orthophosphate is linked to phoR (relation type not given).
  phoR activates phoB/AK34_4414 [phoB] by phosphorylation.
  Potassium cation is linked to AK34_1182 [envZ]/AK34_681 [envZ] (relation type not given).
  AK34_1182 [envZ]/AK34_681 [envZ] activates AK34_1183 [ompR]/AK34_680 [ompR] by phosphorylation.
  D-Glucose is linked to AK34_3752 [rcsC]/AK34_4699 [rcsC]/AK34_5576 [rcsC] (relation type not given).
  Copper is linked to AK34_1419 [cusS]/AK34_4102 [cusS] (relation type not given).
  AK34_1419 [cusS]/AK34_4102 [cusS] activates AK34_1421 [cusR]/AK34_4101 [cusR]/AK34_5569 [cusR] by phosphorylation.
  Potassium cation activates AK34_825 [kdpD].
  AK34_825 [kdpD] activates AK34_826 [kdpE] by phosphorylation.
  AK34_826 [kdpE] induces expression of kdpA, kdpB and kdpC.
  AK34_4127 [tctE]/AK34_4814 [tctE] activates AK34_4128 [tctD]/AK34_4813 [tctD] by phosphorylation.
  glnD activates glnB.
  glnB activates AK34_959 [glnL].
  AK34_959 [glnL] activates ntrC by phosphorylation.
  ntrC induces expression of glnA/AK34_116 [glnA]/AK34_947 [glnA].
  Nitrogen is linked to AK34_959 [glnL] and AK34_3126 [ntrY] (relation type not given).
  AK34_3126 [ntrY] activates AK34_3127 [ntrX] by phosphorylation.
  Succinate/(S)-Malate/L-Aspartate is linked to AK34_231 [dctB]/AK34_3300 [dctB] (relation type not given).
  AK34_231 [dctB]/AK34_3300 [dctB] activates AK34_232 [dctD]/AK34_3299 [dctD] by phosphorylation.
  AK34_232 [dctD]/AK34_3299 [dctD] induces expression of AK34_230 [dctA] group (AK34_230 [dctA], AK34_2503 [dctA], AK34_3503 [dctA], AK34_5504 [dctA]).
  rpoN induces expression of AK34_443 [pilA].
  The complex of AK34_2898 [cheA]/AK34_4284 [cheA] + tar group (tar, AK34_3282 [aer], AK34_1483 [tsr], AK34_2896 [tsr], AK34_3818 [tsr], AK34_5491 [tsr], AK34_1727 [mcp], AK34_1802 [mcp], AK34_269 [mcp], AK34_3672 [mcp], AK34_4028 [mcp], AK34_4095 [mcp], AK34_5430 [mcp], AK34_5739 [mcp]) + AK34_2897 [cheW] activates AK34_2892 [cheY]/AK34_2899 [cheY]/AK34_4280 [cheY] and AK34_2893 [cheB] group (AK34_2893 [cheB], AK34_3408 [cheB], AK34_5517 [cheB], AK34_1813 [cheBR]) by phosphorylation.
  AK34_2893 [cheB] group inhibits tar group by demethylation.
  AK34_2895 [cheR]/AK34_1813 [cheBR] activates tar group by methylation.
  The complex of AK34_4625 [wspA] + AK34_4624 [wspB]/AK34_4622 [wspD] + AK34_4621 [wspE] activates AK34_4295 [wspR] and AK34_4294 [wspF]/AK34_4620 [wspF] by phosphorylation.
  AK34_4294 [wspF]/AK34_4620 [wspF] inhibits AK34_4625 [wspA] by demethylation.
  AK34_4295 [wspR] is linked to 3',5'-Cyclic diGMP (relation type not given).
  AK34_4623 [wspC] activates AK34_4625 [wspA] by methylation.
  AK34_17 [regB] activates AK34_18 [regA] by phosphorylation.
  AK34_18 [regA] induces expression of cyt/AK34_2862 [CYC]/AK34_5130 [CYC], petA, AK34_2704 [CYTB], AK34_2703 [CYC1], cydA group (cydA, AK34_3217 [cydA], AK34_5257 [cydA], AK34_5698 [cydA]), cydB and AK34_1388 [cydX]/AK34_284 [cydX].
  flgM inhibits AK34_2882 [fliA]/AK34_4684 [fliA].

Genes:
  phoR (AK34_1862): phosphate regulon sensor kinase PhoR [K07636; EC 2.7.13.3]
  phoB (AK34_1863): phosphate regulon transcriptional regulatory protein PhoB [K07657]
  AK34_4414: hypothetical protein [K07657]
  AK34_2383: phoD-like phosphatase family protein [K01113; EC 3.1.3.1]
  pstS (AK34_1868): phosphate ABC transporter, phosphate-binding protein PstS [K02040]
  AK34_1182: HAMP domain protein [K07638; EC 2.7.13.3]
  AK34_681: HAMP domain protein [K07638; EC 2.7.13.3]
  AK34_1183: hypothetical protein [K07659]
  AK34_680: hypothetical protein [K07659]
  AK34_2041: peptidase Do family protein [K04771; EC 3.4.21.107]
  AK34_3899: PDZ domain protein [K04771; EC 3.4.21.107]
  AK34_474: peptidase Do family protein [K04771; EC 3.4.21.107]
  AK34_1950: efflux transporter, RND family, MFP subunit [K07799]
  AK34_1951: MMPL family protein [K07788]
  AK34_1952: acrB/AcrD/AcrF family protein [K07789]
  AK34_1419: heavy metal sensor kinase family protein [K07644; EC 2.7.13.3]
  AK34_4102: heavy metal sensor kinase family protein [K07644; EC 2.7.13.3]
  AK34_1421: response regulator [K07665]
  AK34_4101: response regulator [K07665]
  AK34_5569: response regulator [K07665]
  uraH (AK34_1164): hydroxyisourate hydrolase [K07127; EC 3.5.2.17]
  AK34_2761: oxidoreductase molybdopterin binding domain protein [K07147; EC 1.8.-.-]
  AK34_2760: ferric reductase like transmembrane component family protein [K17247]
  AK34_2903: flagellar transcriptional activator family protein [K02403]
  AK34_2902: flagellar transcriptional activator family protein [K02402]
  AK34_2913: hypothetical protein [K02406]
  AK34_4737: hypothetical protein [K02406]
  AK34_2882: RNA polymerase sigma factor, FliA/WhiG family protein [K02405]
  AK34_4684: RNA polymerase sigma factor, FliA/WhiG family protein [K02405]
  motA (AK34_2901): flagellar motor stator protein MotA [K02556]
  motA (AK34_4683): flagellar motor stator protein MotA [K02556]
  AK34_825: universal stress family protein [K07646; EC 2.7.13.3]
  AK34_826: response regulator [K07667]
  kdpA (AK34_822): K+-transporting ATPase, A subunit [K01546]
  kdpB (AK34_823): K+-transporting ATPase, B subunit [K01547; EC 7.2.2.6]
  kdpC (AK34_824): K+-transporting ATPase, C subunit [K01548]
  AK34_5154: nitrate reductase delta subunit [K03533]
  AK34_4127: HAMP domain protein [K07649; EC 2.7.13.3]
  AK34_4814: his Kinase A domain protein [K07649; EC 2.7.13.3]
  AK34_4128: hypothetical protein [K07774]
  AK34_4813: hypothetical protein [K07774]
  AK34_265: cytochrome oxidase assembly family protein [K02259; EC 1.17.99.9]
  dnaA (AK34_3074): chromosomal replication initiator protein DnaA [K02313]
  AK34_3912: hypothetical protein [K14205; EC 2.3.2.3]
  AK34_1473: efflux transporter, RND family, MFP subunit [K18094]
  AK34_1472: RND transporter, hydrophobe/amphiphile efflux-1 family protein [K18095]
  AK34_3843: D-ala-D-ala dipeptidase family protein [K08641; EC 3.4.13.22]
  AK34_4491: hpcH/HpaI aldolase/citrate lyase family protein [K01644; EC 4.1.3.34]
  cimH (AK34_3301): citrate/malate transporter [K11616]
  AK34_5277: nitrate reductase, alpha subunit [K00370; EC 1.7.5.1, 1.7.99.-]
  narH (AK34_5276): nitrate reductase, beta subunit [K00371; EC 1.7.5.1, 1.7.99.-]
  narI (AK34_5274): respiratory nitrate reductase, gamma subunit [K00374; EC 1.7.5.1, 1.7.99.-]
  narJ (AK34_5275): nitrate reductase molybdenum cofactor assembly chaperone [K00373]
  AK34_3752: response regulator [K07677; EC 2.7.13.3]
  AK34_4699: his Kinase A domain protein [K07677; EC 2.7.13.3]
  AK34_5576: his Kinase A domain protein [K07677; EC 2.7.13.3]
  AK34_3671: bacterial regulatory s, luxR family protein [K07687]
  AK34_3753: bacterial regulatory s, luxR family protein [K07687]
  AK34_4721: bacterial regulatory s, luxR family protein [K07687]
  AK34_5575: bacterial regulatory s, luxR family protein [K07687]
  AK34_56: bacterial regulatory s, luxR family protein [K07689]
  AK34_5408: beta-lactamase family protein [K01467; EC 3.5.2.6]
  AK34_3153: hypothetical protein [K07347]
  AK34_3960: hypothetical protein [K07347]
  AK34_1653: flp/Fap pilin component family protein [K02651]
  AK34_5474: flp/Fap pilin component family protein [K02651]
  AK34_5475: flp/Fap pilin component family protein [K02651]
  cpaB (AK34_1650): Flp pilus assembly protein CpaB [K02279]
  cpaB (AK34_5478): Flp pilus assembly protein CpaB [K02279]
  AK34_1649: bacterial type II and III secretion system family protein [K02280]
  AK34_5479: bacterial type II and III secretion system family protein [K02280]
  AK34_1648: response regulator [K02282]
  AK34_5484: response regulator [K02282]
  AK34_1647: type II/IV secretion system family protein [K02283; EC 7.4.2.8]
  AK34_5485: type II/IV secretion system family protein [K02283; EC 7.4.2.8]
  AK34_1646: type II secretion system (T2SS), F family protein [K12510]
  AK34_5486: type II secretion system (T2SS), F family protein [K12510]
  AK34_1645: type II secretion system (T2SS), F family protein [K12511]
  AK34_5488: type II secretion system (T2SS), F family protein [K12511]
  AK34_1644: TPR repeat family protein [K27079]
  AK34_1642: flp pilus-assembly TadE/G-like family protein [K27080]
  glnD (AK34_1085): protein-P-II uridylyltransferase [K00990; EC 2.7.7.59]
  glnB (AK34_671): nitrogen regulatory protein P-II [K04751]
  AK34_959: sensory box protein [K07708; EC 2.7.13.3]
  ntrC (AK34_960): nitrogen regulation protein NR [K07712]
  AK34_116: glutamine synthetase, catalytic domain protein [K01915; EC 6.3.1.2]
  AK34_947: glutamine synthetase, beta-Grasp domain protein [K01915; EC 6.3.1.2]
  glnA (AK34_958): glutamine synthetase, type I [K01915; EC 6.3.1.2]
  AK34_3126: HAMP domain protein [K13598; EC 2.7.13.3]
  AK34_3127: bacterial regulatory, Fis family protein [K13599]
  AK34_1335: acetyl-CoA C-acyltransferase family protein [K00626; EC 2.3.1.9]
  AK34_333: acetyl-CoA C-acyltransferase family protein [K00626; EC 2.3.1.9]
  AK34_5292: acetyl-CoA C-acyltransferase family protein [K00626; EC 2.3.1.9]
  AK34_5311: acetyl-CoA C-acyltransferase family protein [K00626; EC 2.3.1.9]
  AK34_231: his Kinase A domain protein [K10125; EC 2.7.13.3]
  AK34_3300: his Kinase A domain protein [K10125; EC 2.7.13.3]
  AK34_232: AAA domain family protein [K10126]
  AK34_3299: AAA domain family protein [K10126]
  AK34_230: dicarboxylate symporter family protein [K11103]
  AK34_2503: dicarboxylate symporter family protein [K11103]
  AK34_3503: dicarboxylate symporter family protein [K11103]
  AK34_5504: dicarboxylate symporter family protein [K11103]
  rpoN (AK34_313): RNA polymerase sigma-54 factor [K03092]
  rpoN (AK34_5182): RNA polymerase sigma-54 factor [K03092]
  AK34_443: hypothetical protein [K02650]
  AK34_2895: cheR methyltransferase, SAM binding domain protein [K00575; EC 2.1.1.80]
  AK34_1813: PAS fold family protein [K13924; EC 2.1.1.80, 3.1.1.61]
  AK34_1727: hypothetical protein [K03406]
  AK34_1802: methyl-accepting chemotaxis (MCP) signaling domain protein [K03406]
  AK34_269: methyl-accepting chemotaxis (MCP) signaling domain protein [K03406]
  AK34_3672: methyl-accepting chemotaxis (MCP) signaling domain protein [K03406]
  AK34_4028: methyl-accepting chemotaxis (MCP) signaling domain protein [K03406]
  AK34_4095: methyl-accepting chemotaxis (MCP) signaling domain protein [K03406]
  AK34_5430: hypothetical protein [K03406]
  AK34_5739: methyl-accepting chemotaxis (MCP) signaling domain protein [K03406]
  AK34_1483: hypothetical protein [K05874]
  AK34_2896: hypothetical protein [K05874]
  tar (AK34_3205): methyl-accepting chemotaxis protein II [K05874]
  AK34_3818: methyl-accepting chemotaxis (MCP) signaling domain protein [K05874]
  AK34_5491: hypothetical protein [K05874]
  AK34_3282: sensory box protein [K03776]
  AK34_2897: cheW-like domain protein [K03408]
  AK34_2898: cheW-like domain protein [K03407; EC 2.7.13.3]
  AK34_4284: HAMP domain protein [K03407; EC 2.7.13.3]
  AK34_2892: response regulator [K03413]
  AK34_2899: response regulator [K03413]
  AK34_4280: response regulator [K03413]
  AK34_2893: cheB methylesterase family protein [K03412; EC 3.1.1.61, 3.5.1.44]
  AK34_3408: cheB methylesterase family protein [K03412; EC 3.1.1.61, 3.5.1.44]
  AK34_5517: cheB methylesterase family protein [K03412; EC 3.1.1.61, 3.5.1.44]
  AK34_4623: cheR methyltransferase, SAM binding domain protein [K13486]
  AK34_4625: methyl-accepting chemotaxis (MCP) signaling domain protein [K13487]
  AK34_4624: cheW-like domain protein [K13488]
  AK34_4622: cheW-like domain protein [K13489]
  AK34_4621: cheW-like domain protein [K13490]
  AK34_4294: cheB methylesterase family protein [K13491; EC 3.1.1.61]
  AK34_4620: cheB methylesterase family protein [K13491; EC 3.1.1.61]
  AK34_4295: diguanylate cyclase domain protein [K11444; EC 2.7.7.65]
  AK34_5426: TRAP transporter solute receptor, DctP family protein [K11688]
  AK34_5427: tripartite ATP-independent periplasmic transporter, DctQ component [K11689]
  AK34_5428: TRAP transporter, DctM subunit [K11690]
  AK34_2476: ABC transporter family protein [K10004; EC 7.4.2.1]
  AK34_2477: amino ABC transporter, permease, 3-TM region, His/Glu/Gln/Arg/opine family domain protein [K10002]
  AK34_2478: amino ABC transporter, permease, 3-TM region, His/Glu/Gln/Arg/opine family domain protein [K10003]
  AK34_2479: bacterial extracellular solute-binding s, 3 family protein [K10001]
  AK34_542: winged helix-turn-helix DNA-binding family protein [K10914]
  AK34_4834: enoyl-CoA hydratase/isomerase family protein [K13816]
  glsA (AK34_3577): glutaminase A [K01425; EC 3.5.1.2]
  AK34_17: his Kinase A domain protein [K15011; EC 2.7.13.3]
  AK34_18: bacterial regulatory, Fis family protein [K15012]
  petA (AK34_2705): ubiquinol-cytochrome c reductase, iron-sulfur subunit [K00411; EC 7.1.1.8]
  AK34_2704: hypothetical protein [K00412]
  AK34_2703: cytochrome C1 family protein [K00413]
  AK34_2862: cytochrome c family protein [K08738]
  AK34_5130: putative cytochrome c, class I [K08738]
  cyt (AK34_616): cytochrome c-552 [K08738]
  cydA (AK34_286): cytochrome d ubiquinol oxidase subunit 1 [K00425; EC 7.1.1.7]
  AK34_3217: bacterial Cytochrome Ubiquinol Oxidase family protein [K00425; EC 7.1.1.7]
  AK34_5257: bacterial Cytochrome Ubiquinol Oxidase family protein [K00425; EC 7.1.1.7]
  AK34_5698: bacterial Cytochrome Ubiquinol Oxidase family protein [K00425; EC 7.1.1.7]
  cydB (AK34_285): cytochrome d ubiquinol oxidase, subunit II [K00426; EC 7.1.1.7]
  cydB (AK34_3216): cytochrome d ubiquinol oxidase, subunit II [K00426; EC 7.1.1.7]
  cydB (AK34_5256): cytochrome d ubiquinol oxidase, subunit II [K00426; EC 7.1.1.7]
  cydB (AK34_5697): cytochrome d ubiquinol oxidase, subunit II [K00426; EC 7.1.1.7]
  AK34_1388: cyd operon protein YbgT [K00424; EC 7.1.1.7]
  AK34_284: cyd operon protein YbgT [K00424; EC 7.1.1.7]
  AK34_4172: polysaccharide biosynthesis/export family protein [K01991]
  AK34_4588: polysaccharide biosynthesis/export family protein [K01991]
  AK34_4589: low molecular weight phosphotyrosine phosphatase family protein [K25307; EC 3.1.3.48]
  AK34_979: low molecular weight phosphotyrosine phosphatase family protein [K25307; EC 3.1.3.48]
  AK34_4171: capsular exopolysaccharide family domain protein [K16692; EC 2.7.10.3]
  AK34_4587: capsular exopolysaccharide family domain protein [K16692; EC 2.7.10.3]
  AK34_5464: UDP-N-acetylglucosamine 2-epimerase [K01791; EC 5.1.3.14]
  AK34_3771: autoinducer synthetase family protein [K13061; EC 2.3.1.184]
  AK34_3773: sigma-70, region 4 family protein [K19666]
  flgM (AK34_4681): flagellar biosynthesis anti-sigma factor FlgM [K02398]
  flgM (AK34_82): flagellar biosynthesis anti-sigma factor FlgM [K02398]
